# ZRANB1
Organism: Homo sapiens

Predicted complexes listed under this subunit:
1. FCAR, PBLD, ZRANB1 [hu.MAP3]
2. MATN3, PBLD, ZRANB1 [hu.MAP3]
3. MATN3, FCAR, PBLD, ZRANB1 [hu.MAP3]
4. PBLD, ZRANB1 [hu.MAP, hu.MAP2, hu.MAP3]